folate polyglutamylation

Organism: Streptococcus pneumoniae D39
Source: SPNE373153Cyc 17.0 (computationally predicted pathway/genome database)

Reactions in order:
1. L-serine + tetrahydrofolate <=> 5,10-methylenetetrahydrofolate + glycine + H2O (EC 2.1.2.1; GLYOHMETRANS-RXN)
   enzyme: serine hydroxymethyltransferase, encoded by glyA (SPD_0910); located in cytoplasm
2. ATP + formate + tetrahydrofolate <=> ADP + phosphate + 10-formyl-tetrahydrofolate (EC 6.3.4.3; FORMATETHFLIG-RXN)
   enzyme: formate--tetrahydrofolate ligase, encoded by fhs (SPD_1087); located in cytoplasm
3. an N10-formyl-tetrahydrofolate + L-glutamate + ATP => an N10-formyl-tetrahydrofolate + ADP + phosphate (EC 6.3.2.17; FORMYLTHFGLUSYNTH-RXN)
   no enzyme is linked to this step in the database
4. a 5,10-methylene-tetrahydrofolate + L-glutamate + ATP => a 5,10-methylene-tetrahydrofolate + ADP + phosphate (EC 6.3.2.17; RXN0-2921)
   no enzyme is linked to this step in the database
   follows step 1
5. a tetrahydrofolate-glutamate + L-glutamate + ATP => a tetrahydrofolate-glutamate + ADP + phosphate (EC 6.3.2.17; FOLYLPOLYGLUTAMATESYNTH-RXN)
   no enzyme is linked to this step in the database

Genes (2): glyA, fhs

Identifier: PWY-2161
Pathway class: Folate Biosynthesis
Evidence: computational
